# Nucleotide excision repair - Sulfurihydrogenibium sp. YO3AOP1
KEGG pathway sul03420
Organism: Sulfurihydrogenibium sp. YO3AOP1 (Prokaryotes > Bacteria > Aquificota > Sulfurihydrogenibium)
Projected from a reference pathway through KEGG orthologs, so not all of it need apply to this organism.
Class: Genetic Information Processing > Replication and repair

Genes:
  SYO3AOP1_0937: DEAD/DEAH box helicase domain protein [K03723; EC 5.6.2.4]
  SYO3AOP1_0037: excinuclease ABC, A subunit [K03701]
  SYO3AOP1_0811: excinuclease ABC, B subunit [K03702]
  SYO3AOP1_0087: excinuclease ABC, C subunit [K03703]
  SYO3AOP1_0241: UvrD/REP helicase [K03657; EC 5.6.2.4]
  SYO3AOP1_1433: DNA ligase, NAD-dependent [K01972; EC 6.5.1.2]
